Organism: Streptomyces phyllanthi. Proteins placed by automatic annotation (unreviewed entries).

Member: gamma-glutamyltransferase (EC 2.3.2.2); glutathione gamma-glutamate hydrolase (EC 3.4.19.13). Genes: ggt (FNH04_15850, A0A5N8W1C7)
  an N-terminal (5-L-glutamyl)-[peptide] + an alpha-amino acid = 5-L-glutamyl amino acid + an N-terminal L-alpha-aminoacyl-[peptide] [RHEA:23904]
  an S-substituted glutathione + H2O = an S-substituted L-cysteinylglycine + L-glutamate [RHEA:59468]
  glutathione + H2O = L-cysteinylglycine + L-glutamate [RHEA:28807]

Pathway: glutathione metabolism (sulfur metabolism) in Streptomyces phyllanthi.
